# Candidatus Blochmanniella camponoti C-050

Carbohydrate-active enzymes of this genome, by CAZy family (locus or protein name [GenBank protein]).
Taxonomy ID: 108080
Lineage: cellular organisms; Bacteria; Pseudomonadati; Pseudomonadota; Gammaproteobacteria; Enterobacterales; Enterobacteriaceae; Enterobacteriaceae incertae sedis; ant, tsetse, mealybug, aphid, etc. endosymbionts; ant endosymbionts; Candidatus Blochmanniella
Glycoside Hydrolases (GH) in 1 proteins; GlycosylTransferases (GT) in 8 proteins; Carbohydrate Esterases (CE) in 2 proteins; Carbohydrate-Binding Modules (CBM) in 1 proteins

GH23 (1): M9404_01640 [URJ24794.1]
GT9 (2): M9404_02810 (WaaC) [URJ24429.1]; M9404_02805 (WaaF) [URJ24428.1]
GT19 (1): M9404_01090 (LpxB) [URJ24698.1]
GT28 (1): M9404_00365 (MurG) [URJ24579.1]
GT30 (1): M9404_02815 (WaaA) [URJ24430.1]
GT51 (1): M9404_00430 (MrcB) [URJ24849.1]
GT119 (2): M9404_00360 (FtsW) [URJ24578.1]; M9404_01215 (RodA) [URJ24720.1]
CE9 (1): M9404_01285 (NagA) [URJ24731.1]
CE11 (1): M9404_00390 (LpxC) [URJ24584.1]
CBM50 (1): M9404_00500 [URJ24850.1]